Organism: Hymenobacter jejuensis. Proteins placed by automatic annotation (unreviewed entries).

Member: UDP-N-acetylmuramate dehydrogenase (EC 1.3.1.98). Genes: murB (FHG12_16945, A0A5B8A2Z2)
  UDP-N-acetyl-alpha-D-muramate + NADP(+) = UDP-N-acetyl-3-O-(1-carboxyvinyl)-alpha-D-glucosamine + NADPH + H(+) [RHEA:12248]
Member: glutamate racemase (EC 5.1.1.3). Genes: murI (FHG12_15330, A0A5B8A1W3)
  L-glutamate = D-glutamate [RHEA:12813]
Member: UDP-N-acetylmuramoyl-L-alanine--D-glutamate ligase (EC 6.3.2.9). Genes: murD (FHG12_02750, A0A5B7ZVQ4)
  UDP-N-acetyl-alpha-D-muramoyl-L-alanine + D-glutamate + ATP = UDP-N-acetyl-alpha-D-muramoyl-L-alanyl-D-glutamate + ADP + phosphate + H(+) [RHEA:16429]
Member: UDP-N-acetylglucosamine 1-carboxyvinyltransferase (EC 2.5.1.7). Genes: murA (FHG12_20420, A0A5B8A4N1)
  phosphoenolpyruvate + UDP-N-acetyl-alpha-D-glucosamine = UDP-N-acetyl-3-O-(1-carboxyvinyl)-alpha-D-glucosamine + phosphate [RHEA:18681]
Member: UDP-N-acetylmuramate--L-alanine ligase (EC 6.3.2.8). Genes: murC (FHG12_02735, A0A5B7ZVU9)
  UDP-N-acetyl-alpha-D-muramate + L-alanine + ATP = UDP-N-acetyl-alpha-D-muramoyl-L-alanine + ADP + phosphate + H(+) [RHEA:23372]
Member: UDP-N-acetylmuramoyl-L-alanyl-D-glutamate--2,6-diaminopimelate ligase (EC 6.3.2.13). Genes: murE (FHG12_02765, A0A5B8A511)
  UDP-N-acetyl-alpha-D-muramoyl-L-alanyl-D-glutamate + meso-2,6-diaminopimelate + ATP = UDP-N-acetyl-alpha-D-muramoyl-L-alanyl-gamma-D-glutamyl-meso-2,6-diaminopimelate + ADP + phosphate + H(+) [RHEA:23676]
Member: peptidoglycan glycosyltransferase (EC 2.4.99.28). Genes: mtgA (FHG12_18995, A0A5B8A763)
  [GlcNAc-(1->4)-Mur2Ac(oyl-L-Ala-gamma-D-Glu-L-Lys-D-Ala-D-Ala)](n)-di-trans,octa-cis-undecaprenyl diphosphate + beta-D-GlcNAc-(1->4)-Mur2Ac(oyl-L-Ala-gamma-D-Glu-L-Lys-D-Ala-D-Ala)-di-trans,octa-cis-undecaprenyl diphosphate = [GlcNAc-(1->4)-Mur2Ac(oyl-L-Ala-gamma-D-Glu-L-Lys-D-Ala-D-Ala)](n+1)-di-trans,octa-cis-undecaprenyl diphosphate + di-trans,octa-cis-undecaprenyl diphosphate + H(+) [RHEA:23708]
Member: UDP-N-acetylmuramoyl-tripeptide--D-alanyl-D-alanine ligase (EC 6.3.2.10). Genes: murF (FHG12_10725, A0A5B8A1G3)
  D-alanyl-D-alanine + UDP-N-acetyl-alpha-D-muramoyl-L-alanyl-gamma-D-glutamyl-meso-2,6-diaminopimelate + ATP = UDP-N-acetyl-alpha-D-muramoyl-L-alanyl-gamma-D-glutamyl-meso-2,6-diaminopimeloyl-D-alanyl-D-alanine + ADP + phosphate + H(+) [RHEA:28374]
Member: phospho-N-acetylmuramoyl-pentapeptide-transferase (EC 2.7.8.13). Genes: mraY (FHG12_02755, A0A5B7ZVH6)
  UDP-N-acetyl-alpha-D-muramoyl-L-alanyl-gamma-D-glutamyl-meso-2,6-diaminopimeloyl-D-alanyl-D-alanine + di-trans,octa-cis-undecaprenyl phosphate = di-trans,octa-cis-undecaprenyl diphospho-N-acetyl-alpha-D-muramoyl-L-alanyl-D-glutamyl-meso-2,6-diaminopimeloyl-D-alanyl-D-alanine + UMP [RHEA:28386]
Member: undecaprenyldiphospho-muramoylpentapeptide beta-N-acetylglucosaminyltransferase (EC 2.4.1.227). Genes: murG (FHG12_02740, A0A5B8A6K2)
  di-trans,octa-cis-undecaprenyl diphospho-N-acetyl-alpha-D-muramoyl-L-alanyl-D-glutamyl-meso-2,6-diaminopimeloyl-D-alanyl-D-alanine + UDP-N-acetyl-alpha-D-glucosamine = di-trans,octa-cis-undecaprenyl diphospho-[N-acetyl-alpha-D-glucosaminyl-(1->4)]-N-acetyl-alpha-D-muramoyl-L-alanyl-D-glutamyl-meso-2,6-diaminopimeloyl-D-alanyl-D-alanine + UDP + H(+) [RHEA:31227]
Other members. Genes: FHG12_13370 (A0A5B8A0R0), FHG12_14375 (A0A5B8A1F2), FHG12_17550 (A0A5B8A3C3), FHG12_18530 (A0A5B8A3G2), FHG12_13425 (A0A5B8A4H2)

Pathway: peptidoglycan biosynthesis (cell wall biogenesis) in Hymenobacter jejuensis.
